Organism: Beta vulgaris subsp. vulgaris
Source: MapMan bin assignment (MapMan store resource 534)

Factor (1):
bv3_069390_jmos

De novo methylase (2):
bv6_148640_gipw, bv2_039700_hzsd

Substrate(DRM2) adaptor of regulatory SCF ubiquitin ligase (1):
bv1_014390_osra

Ribonuclease (2):
bv4_088520_iwdt, bv4_088530_cksn

SiRNA-integrating factor (4):
bv9_204290_mdwz, bv3_064470_rqkm, bv4_096180_ymep, bv9_207010_feqc

Accessory complex (4):
bv3_051880_otks, bv7_167600_zstn, bv9_214710_zrnn, bv9_216980_zssi

Non-canonical (3):
bv4_094840_csri, bv6_129830_cgqe, bv9_216540_ktyp

Downstream SUVH-DNAJ reader complex (3):
bv1_007700_zcga, bv4_094880_otga, bv9_221560_rsjo

Auxiliary factor (7):
bv5_112800_zmyf, bv5_117360_gnoo, bv5_117370_zcej, bv5_117380_tctc, bv6_129630_awqn, bv6_136110_trko, bv6_150260_yqfk

Regulatory protein (4):
bv7_173780_sujh, bv2_024880_hakm, bv5_118580_jfcs, bv5_118560_gifn

Polymerase-V auxiliary factor (1):
bv7_179070_ngtj

Polymerase-IV/V auxiliary factor (1):
bv7_175560_phif

Polymerase-IV-positioning factor (3):
bv2_032670_gdcq, bv4_086330_roni, bv9_212190_zpuh

Endoribonuclease (1):
bv_009010_danm

SsRNA polymerase (1):
bv5_116660_qihk

RDR2-polymerase accessory protein (1):
bv2_044610_uypz

MapMan bin: Chromatin organisation > DNA methylation > RNA-directed DNA methylation (RdDM) pathway
Identifier: 12.5.1
Parent bin: Chromatin organisation > DNA methylation
Child terms with annotated genes: Chromatin organisation > DNA methylation > RNA-directed DNA methylation (RdDM) pathway > methyl-DNA-binding factor (SUVH2/9) (1); Chromatin organisation > DNA methylation > RNA-directed DNA methylation (RdDM) pathway > de novo DNA methylase (DRM) (2); Chromatin organisation > DNA methylation > RNA-directed DNA methylation (RdDM) pathway > substrate(DRM2) adaptor of regulatory SCF ubiquitin ligase (CFK1) (1); Chromatin organisation > DNA methylation > RNA-directed DNA methylation (RdDM) pathway > ribonuclease (RTL2) (2); Chromatin organisation > DNA methylation > RNA-directed DNA methylation (RdDM) pathway > siRNA-integrating factor (AGO) (4); Chromatin organisation > DNA methylation > RNA-directed DNA methylation (RdDM) pathway > DNA methylation accessory complex (DDR) (4); Chromatin organisation > DNA methylation > RNA-directed DNA methylation (RdDM) pathway > non-canonical RdDM pathway (3); Chromatin organisation > DNA methylation > RNA-directed DNA methylation (RdDM) pathway > downstream SUVH-DNAJ methylation reader complex (3); Chromatin organisation > DNA methylation > RNA-directed DNA methylation (RdDM) pathway > auxiliary factor (MORC) (7); Chromatin organisation > DNA methylation > RNA-directed DNA methylation (RdDM) pathway > regulatory protein (IDN/IDP) (4); Chromatin organisation > DNA methylation > RNA-directed DNA methylation (RdDM) pathway > RNA polymerase-V auxiliary factor (KTF1/SPT5L) (1); Chromatin organisation > DNA methylation > RNA-directed DNA methylation (RdDM) pathway > RNA polymerase-IV/V auxiliary factor (RDM4) (1); Chromatin organisation > DNA methylation > RNA-directed DNA methylation (RdDM) pathway > RNA polymerase-IV-positioning factor (SHH) (3); Chromatin organisation > DNA methylation > RNA-directed DNA methylation (RdDM) pathway > endoribonuclease (DCL3) (1); Chromatin organisation > DNA methylation > RNA-directed DNA methylation (RdDM) pathway > ssRNA polymerase (RDR2) (1); Chromatin organisation > DNA methylation > RNA-directed DNA methylation (RdDM) pathway > RDR2-polymerase accessory protein (CLSY1/2) (1)
